Organism: Haloterrigena turkmenica DSM 5511, genome GCF_000025325.1 (Euryarchaeota); 6 of 6 orthologous groups of one pathway present.

- GdhA, Glutamate dehydrogenase (COG0334; EC 1.4.1.2;EC 1.4.1.4): HTUR_RS05320 (WP_012942275.1, 428 aa), HTUR_RS05710 (WP_012942351.1, 418 aa), HTUR_RS05735 (WP_012942356.1, 424 aa), HTUR_RS13890 (WP_012943952.1, 441 aa), HTUR_RS14530 (WP_012944076.1, 431 aa), HTUR_RS19870 (WP_012945122.1, 426 aa)
- GlnA, Glutamine synthetase (COG0174; EC 6.3.1.2): HTUR_RS14900 (WP_012944148.1, 450 aa), HTUR_RS24470 (WP_012946059.1, 451 aa)
- GltB1, Glutamate synthase domain 1 (COG0067; EC 1.4.1.13): HTUR_RS15755 (WP_012944322.1, 1518 aa)
- GltB2, Glutamate synthase domain 2 (COG0069; EC 1.4.1.13): HTUR_RS15755 (WP_012944322.1, 1518 aa)
- GltB3, Glutamate synthase domain 3 (COG0070; EC 1.4.1.13): HTUR_RS15755 (WP_012944322.1, 1518 aa)
- GltD, NADPH-dependent glutamate synthase small chain (COG0493; EC 1.4.1.13): HTUR_RS18970 (WP_012944951.1, 637 aa)

Pathway or system: Glutamine biosynthesis.
